# Protein biosynthesis > ribosome biogenesis > rRNA biosynthesis > rRNA processing factor (RRP1)

Organism: Chara braunii
Source: MapMan bin assignment (PLAZA 5.0)

Genes assigned to this bin (1):
- CBR_g32208

Identifier: 17.1.1.5
Parent bin: Protein biosynthesis > ribosome biogenesis > rRNA biosynthesis
